Glycerolipid metabolism in Cettia cetti

Class: Lipid metabolism. Proteins placed by automatic annotation (unreviewed entries).

Member: diacylglycerol kinase (ATP) (EC 2.7.1.107). Genes: Dgkd (CETCET_R12074, A0A7L3R1K4)
  a 1,2-diacyl-sn-glycerol + ATP = a 1,2-diacyl-sn-glycero-3-phosphate + ADP + H(+) [RHEA:10272]
  1,2-di-(9Z-octadecenoyl)-sn-glycerol + ATP = 1,2-di-(9Z-octadecenoyl)-sn-glycero-3-phosphate + ADP + H(+) [RHEA:40327]
Member: diacylglycerol kinase (ATP) (EC 2.7.1.107); acylglycerol kinase (EC 2.7.1.94); ceramide kinase (EC 2.7.1.138). Genes: Agk (CETCET_R05555, A0A7L3QRK2)
  a 1,2-diacyl-sn-glycerol + ATP = a 1,2-diacyl-sn-glycero-3-phosphate + ADP + H(+) [RHEA:10272]
  1,2-di-(9Z-octadecenoyl)-sn-glycerol + ATP = 1,2-di-(9Z-octadecenoyl)-sn-glycero-3-phosphate + ADP + H(+) [RHEA:40327]
  a monoacylglycerol + ATP = a monoacyl-sn-glycero-3-phosphate + ADP + H(+) [RHEA:19293]
  1-hexadecanoyl-sn-glycerol + ATP = 1-hexadecanoyl-sn-glycero-3-phosphate + ADP + H(+) [RHEA:43308]
  N-(hexanoyl)sphing-4-enine + ATP = N-hexanoylsphing-4-enine 1-phosphate + ADP + H(+) [RHEA:43312]
  2-(5Z,8Z,11Z,14Z-eicosatetraenoyl)-glycerol + ATP = 2-(5Z,8Z,11Z,14Z-eicosatetraenoyl)-sn-glycero-3-phosphate + ADP + H(+) [RHEA:43316]
  a 2-acylglycerol + ATP = a 2-acyl-sn-glycerol 3-phosphate + ADP + H(+) [RHEA:39847]
  a 1-acyl-sn-glycerol + ATP = a 1-acyl-sn-glycero-3-phosphate + ADP + H(+) [RHEA:33747]
  1-(5Z,8Z,11Z,14Z-eicosatetraenoyl)-sn-glycerol + ATP = 1-(5Z,8Z,11Z,14Z-eicosatetraenoyl)-sn-glycero-3-phosphate + ADP + H(+) [RHEA:43328]
  an N-acylsphing-4-enine + ATP = an N-acylsphing-4-enine 1-phosphate + ADP + H(+) [RHEA:17929]
  1-(9Z-octadecenoyl)-sn-glycerol + ATP = 1-(9Z-octadecenoyl)-sn-glycero-3-phosphate + ADP + H(+) [RHEA:41079]
Member: diacylglycerol kinase (ATP) (EC 2.7.1.107). Genes: Dgki (CETCET_R14183, A0A7L3QXK6)
  a 1,2-diacyl-sn-glycerol + ATP = a 1,2-diacyl-sn-glycero-3-phosphate + ADP + H(+) [RHEA:10272]
  1,2-di-(9Z-octadecenoyl)-sn-glycerol + ATP = 1,2-di-(9Z-octadecenoyl)-sn-glycero-3-phosphate + ADP + H(+) [RHEA:40327]
  1-octadecanoyl-2-(5Z,8Z,11Z,14Z-eicosatetraenoyl)-sn-glycerol + ATP = 1-octadecanoyl-2-(5Z,8Z,11Z,14Z-eicosatetraenoyl)-sn-glycero-3-phosphate + ADP + H(+) [RHEA:40323]
Member: diacylglycerol kinase (ATP) (EC 2.7.1.107); alkylglycerol kinase (EC 2.7.1.93). Genes: Dgkz (CETCET_R14128, A0A7L3QPZ0)
  a 1,2-diacyl-sn-glycerol + ATP = a 1,2-diacyl-sn-glycero-3-phosphate + ADP + H(+) [RHEA:10272]
  1,2-di-(9Z-octadecenoyl)-sn-glycerol + ATP = 1,2-di-(9Z-octadecenoyl)-sn-glycero-3-phosphate + ADP + H(+) [RHEA:40327]
  1-octadecanoyl-2-(5Z,8Z,11Z,14Z-eicosatetraenoyl)-sn-glycerol + ATP = 1-octadecanoyl-2-(5Z,8Z,11Z,14Z-eicosatetraenoyl)-sn-glycero-3-phosphate + ADP + H(+) [RHEA:40323]
  1,2-didecanoyl-sn-glycerol + ATP = 1,2-didecanoyl-sn-glycero-3-phosphate + ADP + H(+) [RHEA:43428]
  1-O-alkyl-2-acyl-sn-glycerol + ATP = 1-O-alkyl-2-acyl-sn-glycero-3-phosphate + ADP + H(+) [RHEA:44072]
  a 1-O-alkyl-sn-glycerol + ATP = a 1-O-alkyl-sn-glycero-3-phosphate + ADP + H(+) [RHEA:16937]
  1-O-hexadecyl-2-acetyl-sn-glycerol + ATP = 1-O-hexadecyl-2-acetyl-sn-glycero-3-phosphate + ADP + H(+) [RHEA:41676]
  1-O-hexadecyl-sn-glycerol + ATP = 1-O-hexadecyl-sn-glycero-3-phosphate + ADP + H(+) [RHEA:41672]
  1-O-hexadecyl-2-(5Z,8Z,11Z,14Z-eicosatetraenoyl)-sn-glycerol + ATP = 1-O-hexadecyl-2-(5Z,8Z,11Z,14Z-eicosatetraenoyl)-sn-glycero-3-phosphate + ADP + H(+) [RHEA:40403]
  1-hexadecanoyl-2-(9Z-octadecenoyl)-sn-glycerol + ATP = 1-hexadecanoyl-2-(9Z-octadecenoyl)-sn-glycero-3-phosphate + ADP + H(+) [RHEA:43416]
  1-O-hexadecyl-2-(9Z-octadecenoyl)-sn-glycerol + ATP = 1-O-hexadecyl-2-(9Z-octadecenoyl)-sn-glycero-3-phosphate + ADP + H(+) [RHEA:40407]
  1-hexadecanoyl-2-(5Z,8Z,11Z,14Z-eicosatetraenoyl)-sn-glycerol + ATP = 1-hexadecanoyl-2-(5Z,8Z,11Z,14Z-eicosatetraenoyl)-sn-glycero-3-phosphate + ADP + H(+) [RHEA:40335]
  1,2-di-(5Z,8Z,11Z,14Z)-eicosatetraenoyl-sn-glycerol + ATP = 1,2-di-(5Z,8Z,11Z,14Z)-eicosatetraenoyl-sn-glycero-3-phosphate + ADP + H(+) [RHEA:40351]
  1-eicosanoyl-2-(5Z,8Z,11Z,14Z)-eicosatetraenoyl-sn-glycerol + ATP = 1-eicosanoyl-2-(5Z,8Z,11Z,14Z)-eicosatetraenoyl-sn-glycero-3-phosphate + ADP + H(+) [RHEA:40331]
  1-(9Z-octadecenoyl)-2-hexadecanoyl-sn-glycerol + ATP = 1-(9Z)-octadecenoyl-2-hexadecanoyl-sn-glycero-3-phosphate + ADP + H(+) [RHEA:43420]
  1-octadecanoyl-2-(9Z-octadecenoyl)-sn-glycerol + ATP = 1-octadecanoyl-2-(9Z-octadecenoyl)-sn-glycero-3-phosphate + ADP + H(+) [RHEA:43424]
  1-octadecanoyl-2-(4Z,7Z,10Z,13Z,16Z,19Z-docosahexaenoyl)-sn-glycerol + ATP = 1-octadecanoyl-2-(4Z,7Z,10Z,13Z,16Z,19Z-docosahexaenoyl)-sn-glycero-3-phosphate + ADP + H(+) [RHEA:40359]
  1,2-ditetradecanoyl-sn-glycerol + ATP = 1,2-ditetradecanoyl-sn-glycero-3-phosphate + ADP + H(+) [RHEA:43444]
Member: diacylglycerol kinase (ATP) (EC 2.7.1.107); alkylglycerol kinase (EC 2.7.1.93). Genes: Dgkq (CETCET_R11844, A0A7L3QWF7)
  a 1,2-diacyl-sn-glycerol + ATP = a 1,2-diacyl-sn-glycero-3-phosphate + ADP + H(+) [RHEA:10272]
  1,2-di-(9Z-octadecenoyl)-sn-glycerol + ATP = 1,2-di-(9Z-octadecenoyl)-sn-glycero-3-phosphate + ADP + H(+) [RHEA:40327]
  1-octadecanoyl-2-(5Z,8Z,11Z,14Z-eicosatetraenoyl)-sn-glycerol + ATP = 1-octadecanoyl-2-(5Z,8Z,11Z,14Z-eicosatetraenoyl)-sn-glycero-3-phosphate + ADP + H(+) [RHEA:40323]
  1-O-alkyl-2-acyl-sn-glycerol + ATP = 1-O-alkyl-2-acyl-sn-glycero-3-phosphate + ADP + H(+) [RHEA:44072]
  1-O-hexadecyl-2-acetyl-sn-glycerol + ATP = 1-O-hexadecyl-2-acetyl-sn-glycero-3-phosphate + ADP + H(+) [RHEA:41676]
  a 1-O-alkyl-sn-glycerol + ATP = a 1-O-alkyl-sn-glycero-3-phosphate + ADP + H(+) [RHEA:16937]
  1-O-hexadecyl-sn-glycerol + ATP = 1-O-hexadecyl-sn-glycero-3-phosphate + ADP + H(+) [RHEA:41672]
Member: diacylglycerol kinase (ATP) (EC 2.7.1.107). Genes: Dgkh (CETCET_R04982, A0A7L3PWV9)
  1,2-di-(9Z-octadecenoyl)-sn-glycerol + ATP = 1,2-di-(9Z-octadecenoyl)-sn-glycero-3-phosphate + ADP + H(+) [RHEA:40327]
  a 1,2-diacyl-sn-glycerol + ATP = a 1,2-diacyl-sn-glycero-3-phosphate + ADP + H(+) [RHEA:10272]
Member: diacylglycerol kinase (ATP) (EC 2.7.1.107). Genes: Dgkb_0 (CETCET_R08219, A0A7L3Q6C9)
  1,2-di-(9Z-octadecenoyl)-sn-glycerol + ATP = 1,2-di-(9Z-octadecenoyl)-sn-glycero-3-phosphate + ADP + H(+) [RHEA:40327]
  a 1,2-diacyl-sn-glycerol + ATP = a 1,2-diacyl-sn-glycero-3-phosphate + ADP + H(+) [RHEA:10272]
  1-octadecanoyl-2-(5Z,8Z,11Z,14Z-eicosatetraenoyl)-sn-glycerol + ATP = 1-octadecanoyl-2-(5Z,8Z,11Z,14Z-eicosatetraenoyl)-sn-glycero-3-phosphate + ADP + H(+) [RHEA:40323]
  1,2-didecanoyl-sn-glycerol + ATP = 1,2-didecanoyl-sn-glycero-3-phosphate + ADP + H(+) [RHEA:43428]
Member: diacylglycerol kinase (ATP) (EC 2.7.1.107). Genes: Dgke (CETCET_R06273, A0A7L3QRK9)
  1,2-di-(9Z-octadecenoyl)-sn-glycerol + ATP = 1,2-di-(9Z-octadecenoyl)-sn-glycero-3-phosphate + ADP + H(+) [RHEA:40327]
  a 1,2-diacyl-sn-glycerol + ATP = a 1,2-diacyl-sn-glycero-3-phosphate + ADP + H(+) [RHEA:10272]
  1-octadecanoyl-2-(9Z,12Z)-octadecadienoyl-sn-glycerol + ATP = 1-octadecanoyl-2-(9Z,12Z-octadecadienoyl)-sn-glycero-3-phosphate + ADP + H(+) [RHEA:40339]
  1-hexadecanoyl-2-(5Z,8Z,11Z,14Z-eicosatetraenoyl)-sn-glycerol + ATP = 1-hexadecanoyl-2-(5Z,8Z,11Z,14Z-eicosatetraenoyl)-sn-glycero-3-phosphate + ADP + H(+) [RHEA:40335]
  1,2-di-(5Z,8Z,11Z,14Z)-eicosatetraenoyl-sn-glycerol + ATP = 1,2-di-(5Z,8Z,11Z,14Z)-eicosatetraenoyl-sn-glycero-3-phosphate + ADP + H(+) [RHEA:40351]
  1-eicosanoyl-2-(5Z,8Z,11Z,14Z)-eicosatetraenoyl-sn-glycerol + ATP = 1-eicosanoyl-2-(5Z,8Z,11Z,14Z)-eicosatetraenoyl-sn-glycero-3-phosphate + ADP + H(+) [RHEA:40331]
  1,2-di-(9Z,12Z-octadecadienoyl)-sn-glycerol + ATP = 1,2-di-(9Z,12Z-octadecadienoyl)-sn-glycero-3-phosphate + ADP + H(+) [RHEA:40355]
